Organism: Rariglobus hedericola. Proteins placed by automatic annotation (unreviewed entries).

Sub-pathway: UMP from uracil
Step 1 of 1: uracil phosphoribosyltransferase (EC 2.4.2.9). Genes: FPL22_08810 (A0A556QRV7)
  UMP + diphosphate = 5-phospho-alpha-D-ribose 1-diphosphate + uracil [RHEA:13017]

Pathway: UMP biosynthesis via salvage pathway (pyrimidine metabolism) in Rariglobus hedericola.
